A KEGG organism pathway
Organism: Blastococcus saxobsidens (Prokaryotes > Bacteria > Actinomycetota > Blastococcus)
Derived from the reference map by orthology, which does not show that the pathway is active here.

## Reaction sequence 1
Step 1: Phosphoenolpyruvate + CO2 => Oxaloacetate. Orthophosphate + Oxaloacetate <=> H2O + Phosphoenolpyruvate + CO2 (R00345, EC 4.1.1.31). Catalysed by phosphoenolpyruvate carboxylase: ppc (BLASA_0679).
Step 2: Oxaloacetate => (S)-Malate. (S)-Malate + NAD+ <=> Oxaloacetate + NADH + H+ (R00342, EC 1.1.1.37). Catalysed by malate dehydrogenase: mdh (BLASA_4209).

## Reaction sequence 2 (genes listed for only part of it)
Step 1: CO2 + D-Ribulose 1,5-bisphosphate => 3-Phospho-D-glycerate. Reaction R00024. No gene is listed for this step.
Step 2: 3-Phospho-D-glycerate => 3-Phospho-D-glyceroyl phosphate. ATP + 3-Phospho-D-glycerate <=> ADP + 3-Phospho-D-glyceroyl phosphate (R01512, EC 2.7.2.3). Catalysed by phosphoglycerate kinase: pgk (BLASA_3237).
Step 3: 3-Phospho-D-glyceroyl phosphate => D-Glyceraldehyde 3-phosphate. D-Glyceraldehyde 3-phosphate + Orthophosphate + NAD+ <=> 3-Phospho-D-glyceroyl phosphate + NADH + H+ (R01061, EC 1.2.1.12). Catalysed by glyceraldehyde 3-phosphate dehydrogenase (phosphorylating): gapA (BLASA_3238).
Step 4: D-Glyceraldehyde 3-phosphate <=> Glycerone phosphate (R01015, EC 5.3.1.1). Catalysed by triosephosphate isomerase (TIM): tpiA (BLASA_3236).
Step 5: D-Glyceraldehyde 3-phosphate + Glycerone phosphate => D-Fructose 1,6-bisphosphate. D-Fructose 1,6-bisphosphate <=> Glycerone phosphate + D-Glyceraldehyde 3-phosphate (R01068, EC 4.1.2.13). Catalysed by fructose-bisphosphate aldolase, class II: fbaA (BLASA_3150), fba (BLASA_4663).
Step 6: D-Fructose 1,6-bisphosphate => D-Fructose 6-phosphate. D-Fructose 1,6-bisphosphate + H2O <=> D-Fructose 6-phosphate + Orthophosphate (R00762, EC 3.1.3.11). Catalysed by fructose-1,6-bisphosphatase II: glpX (BLASA_0869).
Step 7: D-Fructose 6-phosphate + D-Glyceraldehyde 3-phosphate <=> D-Erythrose 4-phosphate + D-Xylulose 5-phosphate (R01067, EC 2.2.1.1). Catalysed by transketolase: tkt (BLASA_3227).
Step 8: D-Erythrose 4-phosphate + Glycerone phosphate => Sedoheptulose 1,7-bisphosphate. Sedoheptulose 1,7-bisphosphate <=> Glycerone phosphate + D-Erythrose 4-phosphate (R01829, EC 4.1.2.13). Catalysed by fructose-bisphosphate aldolase, class II: fbaA, fba.
Step 9: From the product of step 7: D-Erythrose 4-phosphate + D-Fructose 6-phosphate => Sedoheptulose 7-phosphate + D-Glyceraldehyde 3-phosphate. Sedoheptulose 7-phosphate + D-Glyceraldehyde 3-phosphate <=> D-Erythrose 4-phosphate + D-Fructose 6-phosphate (R08575, EC 2.2.1.2). Catalysed by transaldolase: tal (BLASA_3228).
Step 10: From the product of step 8: Sedoheptulose 1,7-bisphosphate => Sedoheptulose 7-phosphate. Reaction R01845. No gene is listed for this step.
Step 11: Sedoheptulose 7-phosphate + D-Glyceraldehyde 3-phosphate <=> D-Ribose 5-phosphate + D-Xylulose 5-phosphate (R01641, EC 2.2.1.1). Catalysed by transketolase: tkt.
Step 12: D-Ribose 5-phosphate <=> D-Ribulose 5-phosphate (R01056, EC 5.3.1.6). Catalysed by ribose 5-phosphate isomerase B: rpiB (BLASA_1340).
Step 13: From the product of step 11: D-Xylulose 5-phosphate => D-Ribulose 5-phosphate. D-Ribulose 5-phosphate <=> D-Xylulose 5-phosphate (R01529, EC 5.1.3.1). Catalysed by ribulose-phosphate 3-epimerase: rpe (BLASA_2377).
Step 14: D-Ribulose 5-phosphate => D-Ribulose 1,5-bisphosphate. Reaction R01523. No gene is listed for this step.

## Further reactions
- Pyruvate => Phosphoenolpyruvate. ATP + Pyruvate + Orthophosphate <=> AMP + Phosphoenolpyruvate + Diphosphate (R00206, EC 2.7.9.1). Catalysed by pyruvate, orthophosphate dikinase: ppdK (BLASA_1622).

This pathway is Carbon fixation in photosynthetic organisms - Blastococcus saxobsidens.
KEGG pathway bsd00710
Class: Metabolism > Energy metabolism

## Modules complete in this genome
- CAM (Crassulacean acid metabolism), dark (M00168)
